Protein lipoylation via exogenous pathway in Pirellula staleyi DSM 6068

Class: Protein modification. Proteins placed by automatic annotation (unreviewed entries).

Other members. Genes: Psta_3614 (D2QZ83)
